# Terpenoid backbone biosynthesis - Aliarcobacter cibarius
KEGG pathway acib00900
Organism: Aliarcobacter cibarius (Prokaryotes > Bacteria > Campylobacterota > Aliarcobacter)
Genes are placed on KEGG's reference pathway by orthology. The organism may not use every step.
Class: Metabolism > Metabolism of terpenoids and polyketides

Terpenoids, also known as isoprenoids, are a large class of natural products consisting of isoprene (C5) units. There are two biosynthetic pathways, the mevalonate pathway and the non-mevalonate pathway or the MEP/DOXP pathway, for the terpenoid building blocks: isopentenyl diphosphate (IPP) and dimethylallyl diphosphate (DMAPP). The action of prenyltransferases then generates higher-order building blocks: geranyl diphosphate (GPP), farsenyl diphosphate (FPP), and geranylgeranyl diphosphate (GGPP), which are the precursors of monoterpenoids (C10), sesquiterpenoids (C15), and diterpenoids (C20), respectively. Condensation of these building blocks gives rise to the precursors of sterols (C30) and carotenoids (C40). The MEP/DOXP pathway is absent in higher animals and fungi, but in green plants the MEP/DOXP and mevalonate pathways co-exist in separate cellular compartments. The MEP/DOXP pathway, operating in the plastids, is responsible for the formation of essential oil monoterpenes and linalyl acetate, some sesquiterpenes, diterpenes, and carotenoids and phytol. The mevalonate pathway, operating in the cytosol, gives rise to triterpenes, sterols, and most sesquiterpenes.

C5 isoprenoid biosynthesis, non-mevalonate pathway (module M00096, partly present):
1. D-Glyceraldehyde 3-phosphate + Pyruvate <=> 1-Deoxy-D-xylulose 5-phosphate. Pyruvate + D-Glyceraldehyde 3-phosphate <=> 1-Deoxy-D-xylulose 5-phosphate + CO2 (R05636, EC 2.2.1.7). Catalysed by 1-deoxy-D-xylulose-5-phosphate synthase: dxs (ACBT_0446).
2. 1-Deoxy-D-xylulose 5-phosphate => 2-C-Methyl-D-erythritol 4-phosphate. 2-C-Methyl-D-erythritol 4-phosphate + NADP+ <=> 1-Deoxy-D-xylulose 5-phosphate + NADPH + H+ (R05688, EC 1.1.1.267). Catalysed by 1-deoxy-D-xylulose-5-phosphate reductoisomerase: dxr (ACBT_2076).
3. 2-C-Methyl-D-erythritol 4-phosphate => 4-(Cytidine 5'-diphospho)-2-C-methyl-D-erythritol. 2-C-Methyl-D-erythritol 4-phosphate + CTP <=> 4-(Cytidine 5'-diphospho)-2-C-methyl-D-erythritol + Diphosphate (R05633, EC 2.7.7.60). Catalysed by 2-C-methyl-D-erythritol 4-phosphate cytidylyltransferase / 2-C-methyl-D-erythritol 2,4-cyclodiphosphate synthase: ispDF (ACBT_2255).
4. 4-(Cytidine 5'-diphospho)-2-C-methyl-D-erythritol => 2-Phospho-4-(cytidine 5'-diphospho)-2-C-methyl-D-erythritol. 4-(Cytidine 5'-diphospho)-2-C-methyl-D-erythritol + ATP <=> 2-Phospho-4-(cytidine 5'-diphospho)-2-C-methyl-D-erythritol + ADP (R05634, EC 2.7.1.148). Catalysed by 4-diphosphocytidyl-2-C-methyl-D-erythritol kinase: ispE (ACBT_0464).
5. 2-Phospho-4-(cytidine 5'-diphospho)-2-C-methyl-D-erythritol => 2-C-Methyl-D-erythritol 2,4-cyclodiphosphate. 2-Phospho-4-(cytidine 5'-diphospho)-2-C-methyl-D-erythritol <=> 2-C-Methyl-D-erythritol 2,4-cyclodiphosphate + CMP (R05637, EC 4.6.1.12). Catalysed by 2-C-methyl-D-erythritol 4-phosphate cytidylyltransferase / 2-C-methyl-D-erythritol 2,4-cyclodiphosphate synthase: ispDF.
6. 2-C-Methyl-D-erythritol 2,4-cyclodiphosphate => 1-Hydroxy-2-methyl-2-butenyl 4-diphosphate. 2-C-Methyl-D-erythritol 2,4-cyclodiphosphate + 2 Reduced ferredoxin <=> 1-Hydroxy-2-methyl-2-butenyl 4-diphosphate + H2O + 2 Oxidized ferredoxin (R08689, EC 1.17.7.1). Catalysed by (E)-4-hydroxy-3-methylbut-2-enyl-diphosphate synthase: ispG (ACBT_1653). Alternatively: 1-Hydroxy-2-methyl-2-butenyl 4-diphosphate + H2O + Oxidized flavodoxin <=> 2-C-Methyl-D-erythritol 2,4-cyclodiphosphate + Reduced flavodoxin (R10859, EC 1.17.7.3). Catalysed by (E)-4-hydroxy-3-methylbut-2-enyl-diphosphate synthase: ispG.
7. 1-Hydroxy-2-methyl-2-butenyl 4-diphosphate => Isopentenyl diphosphate. 1-Hydroxy-2-methyl-2-butenyl 4-diphosphate + 2 Reduced ferredoxin + 2 H+ <=> Isopentenyl diphosphate + 2 Oxidized ferredoxin + H2O (R05884, EC 1.17.7.4). Catalysed by 4-hydroxy-3-methylbut-2-en-1-yl diphosphate reductase: ispH (ACBT_0480).
8. Isopentenyl diphosphate <=> Dimethylallyl diphosphate. Reaction R01123. No gene is listed for this step.

C10-C20 isoprenoid biosynthesis, bacteria (module M00364, partly present):
1. Dimethylallyl diphosphate + Isopentenyl diphosphate => Geranyl diphosphate. Dimethylallyl diphosphate + Isopentenyl diphosphate <=> Diphosphate + Geranyl diphosphate (R01658, EC 2.5.1.1). Catalysed by geranylgeranyl diphosphate synthase, type II: ispA (ACBT_0762).
2. Geranyl diphosphate + Isopentenyl diphosphate => trans,trans-Farnesyl diphosphate. Geranyl diphosphate + Isopentenyl diphosphate <=> Diphosphate + trans,trans-Farnesyl diphosphate (R02003, EC 2.5.1.10). Catalysed by geranylgeranyl diphosphate synthase, type II: ispA.
3. trans,trans-Farnesyl diphosphate + Isopentenyl diphosphate => Geranylgeranyl diphosphate. trans,trans-Farnesyl diphosphate + Isopentenyl diphosphate <=> Diphosphate + Geranylgeranyl diphosphate (R02061, EC 2.5.1.29). Catalysed by geranylgeranyl diphosphate synthase, type II: ispA.

Further reactions:
* trans-Anhydromevalonate 5-phosphate => Isopentenyl phosphate. trans-Anhydromevalonate 5-phosphate <=> Isopentenyl phosphate + CO2 (R12895, EC 4.1.1.126). Catalysed by flavin prenyltransferase: ubiX (ACBT_1524).
* 1-Hydroxy-2-methyl-2-butenyl 4-diphosphate => Dimethylallyl diphosphate. Dimethylallyl diphosphate + 2 Oxidized ferredoxin + H2O <=> 1-Hydroxy-2-methyl-2-butenyl 4-diphosphate + 2 Reduced ferredoxin + 2 H+ (R08210, EC 1.17.7.4). Catalysed by 4-hydroxy-3-methylbut-2-en-1-yl diphosphate reductase: ispH.
* trans,trans-Farnesyl diphosphate => di-trans,poly-cis-Undecaprenyl diphosphate. trans,trans-Farnesyl diphosphate + 8 Isopentenyl diphosphate <=> di-trans,poly-cis-Undecaprenyl diphosphate + 8 Diphosphate (R06447, EC 2.5.1.31). Catalysed by undecaprenyl diphosphate synthase: ispU (ACBT_0387).
* trans,trans-Farnesyl diphosphate => all-trans-Octaprenyl diphosphate. trans,trans-Farnesyl diphosphate + 5 Isopentenyl diphosphate <=> all-trans-Octaprenyl diphosphate + 5 Diphosphate (R09248, EC 2.5.1.90). Catalysed by octaprenyl-diphosphate synthase: ispB (ACBT_1850).

Compounds on the reference map, across all species:
Pyruvate; Acetyl-CoA; D-Glyceraldehyde 3-phosphate; Isopentenyl diphosphate; Dimethylallyl diphosphate; Acetoacetyl-CoA; Geranyl diphosphate; Geranylgeranyl diphosphate; (S)-3-Hydroxy-3-methylglutaryl-CoA; (R)-Mevalonate; trans,trans-Farnesyl diphosphate; (R)-5-Phosphomevalonate; (2E,6E)-Farnesol; (R)-5-Diphosphomevalonate; all-trans-Hexaprenyl diphosphate; cis-1,4-Polyisoprene; 2-trans,6-trans-Farnesal; all-trans-Nonaprenyl diphosphate; all-trans-Octaprenyl diphosphate; all-trans-Heptaprenyl diphosphate; Protein C-terminal S-farnesyl-L-cysteine; di-trans,poly-cis-Undecaprenyl diphosphate; Protein C-terminal S-farnesyl-L-cysteine methyl ester; Phytyl diphosphate; ditrans,polycis-Polyprenyl diphosphate; Polyprenol; 2-C-Methyl-D-erythritol 4-phosphate; 4-(Cytidine 5'-diphospho)-2-C-methyl-D-erythritol; 2-Phospho-4-(cytidine 5'-diphospho)-2-C-methyl-D-erythritol; 1-Deoxy-D-xylulose 5-phosphate; 2-C-Methyl-D-erythritol 2,4-cyclodiphosphate; 1-Hydroxy-2-methyl-2-butenyl 4-diphosphate; Isoprene; 2-cis,6-trans-Farnesyl diphosphate; all-trans-Decaprenyl diphosphate; trans,octacis-Decaprenyl diphosphate; Farnesylcysteine; 2-cis,6-cis-Farnesyl diphosphate; tritrans,heptacis-Undecaprenyl diphosphate; trans,polycis-Polyprenyl diphosphate; S-Farnesyl protein; trans,trans-Farnesyl phosphate; Isopentenyl phosphate; (R)-Mevalonate 3-phosphate; (R)-Mevalonate 3,5-bisphosphate; trans-Anhydromevalonate 5-phosphate

Related pathways:
* Glycolysis / Gluconeogenesis; Ubiquinone and other terpenoid-quinone biosynthesis; Cysteine and methionine metabolism
